Clusters of the STRING functional association network
Organism: Aliivibrio wodanis

Mixed, incl. Esterase FrsA-like, and Protein of unknown function DUF1107: CED56868.1, CED70595.1, CED70704.1, CED70734.1, CED70804.1, CED71133.1, CED71218.1, CED71981.1, CED72148.1, CED72242.1, CED72572.1
Mixed, incl. Esterase FrsA-like, and Identical protein binding: CED70595.1, CED70734.1, CED70804.1, CED71981.1, CED72572.1
Mixed, incl. Cytidylyltransferase family, and De novo CTP biosynthetic process: cdsA, uppS, frr, pyrH, tsf
Mixed, incl. Uncharacterised protein family UPF0319, and Nucleoside transport: CED70535.1, CED71490.1, pnuC, nrfG, CED71794.1
Mixed, incl. Regulation of fatty acid metabolic process, and Ribbon-helix-helix: dam, metJ, nlpI, syd, seqA, yfbV, zapC, prc, proQ, fadR, ndpA, CED71837.1, CED71838.1, mutH, rraB, zapB, CED72573.1
Mixed, incl. Regulation of fatty acid metabolic process, and Ribbon-helix-helix: metJ, syd, seqA, yfbV, zapC, fadR, ndpA, CED71837.1, CED71838.1, rraB, zapB, CED72573.1
Mixed, incl. Regulation of nuclease activity, and Regulation of fatty acid metabolic process: metJ, syd, yfbV, fadR, rraB
Mixed, incl. C4-dicarboxylate transport, and Amino acid/polyamine transporter 2: CED56994.1, CED56995.1, CED57062.1, malT, CED57790.1, yhaO, hslJ, tyrP, CED71476.1, CED71585.1, alaE, dcuC, CED72074.1, dcuB, CED72451.1, CED72452.1, CED72591.1, CED72670.1
Mixed, incl. C4-dicarboxylate transport, and Amino acid/polyamine transporter 2: CED57062.1, CED57790.1, yhaO, hslJ, tyrP, CED71476.1, CED71585.1, dcuC, CED72074.1, dcuB, CED72451.1, CED72452.1, CED72591.1
Mixed, incl. DNA synthesis involved in DNA repair, and Tripartite ATP-independent periplasmic transporter, DctM component: CED57062.1, CED57790.1, yhaO, CED71585.1, dcuC, CED72074.1, CED72591.1
Mostly uncharacterized, incl. Porin domain, Gram-negative type, and IucA / IucC family: CED56668.1, CED56714.1, CED56801.1, CED57034.1, CED57584.1, CED57722.1, CED57880.1, parB, parA, CED70405.1, litR, ompU, CED70673.1, CED70968.1, CED70969.1, CED70970.1, CED71092.1, CED71449.1, CED71581.1, CED71600.1, pvsA, pvsB, pvsC, pvsD, pvsE, CED71683.1, CED71706.1, CED71707.1, CED71730.1, CED71817.1, CED71824.1, vacJ, CED72072.1, CED72435.1, CED72575.1, CED72576.1
Mostly uncharacterized, incl. IucA / IucC family, and Bacterial regulatory proteins, tetR family: CED56668.1, CED56714.1, CED56801.1, CED57034.1, CED57584.1, CED57722.1, CED57880.1, parB, parA, CED70405.1, litR, CED70673.1, CED71581.1, CED71600.1, pvsA, pvsB, pvsC, pvsD, pvsE, CED71683.1, CED71706.1, CED71707.1, CED71730.1, CED71817.1, CED71824.1, CED72072.1, CED72435.1, CED72575.1, CED72576.1
Mostly uncharacterized, incl. IucA / IucC family, and SpoOM protein: CED56668.1, CED56714.1, CED57034.1, CED57584.1, CED57722.1, parB, parA, CED70405.1, CED70673.1, CED71581.1, CED71600.1, pvsA, pvsB, pvsC, pvsD, pvsE, CED71683.1, CED71706.1, CED71707.1, CED71730.1, CED71817.1, CED71824.1, CED72072.1, CED72435.1
Mostly uncharacterized, incl. ParB/Sulfiredoxin, and Trehalase activity: CED56714.1, CED57034.1, CED57722.1, parB, parA, CED70405.1, CED70673.1, CED71683.1, CED71706.1, CED71707.1, CED71730.1, CED71817.1, CED71824.1, CED72072.1, CED72435.1
Mixed, incl. ParB/Sulfiredoxin, and Trehalase activity: CED56714.1, CED57722.1, parB, parA, CED70405.1, CED70673.1, CED71683.1, CED71817.1, CED71824.1, CED72072.1
Protein export: oxaA, secB, secA, secG, ffh, secF, secD, yajC, secY, secE, ftsY
Mixed, incl. Gram-negative porin, and tRNA endonuclease-like domain superfamily: CED57722.1, CED70673.1, CED71683.1, CED71817.1, CED72072.1
IucA / IucC family, and Diaminopimelate decarboxylase activity: pvsA, pvsB, pvsC, pvsD, pvsE
Protein transport by the Sec complex, and Protein-exporting ATPase activity: oxaA, secA, secG, secY, secE
Mixed, incl. Sporulation, and Anaerobic c4-dicarboxylate membrane transporter: CED57613.1, CED57614.1, CED57615.1, CED57616.1, CED57617.1, dcuA
Mixed, incl. Sulfite exporter TauE/SafE, and ATP-dependent helicase, C-terminal: CED57779.1, CED71086.1, priC, CED71088.1, dinG, CED71214.1
Mostly uncharacterized, incl. Acyltransferase family, and Putative conjugal transfer protein TraF-related: CED56927.1, CED57040.1, CED57041.1, CED57197.1, CED57198.1, CED57224.1, CED57270.1, CED57397.1, CED57542.1, CED57877.1, CED57909.1, CED70204.1, CED71191.1, CED71194.1, CED71321.1, CED71498.1, CED71602.1, CED71603.1, CED71694.1, CED71720.1, sanA, CED71761.1, CED71916.1, CED72254.1, fklB, CED72422.1
Mixed, incl. Acyltransferase family, and Putative conjugal transfer protein TraF-related: CED56927.1, CED57040.1, CED57041.1, CED57197.1, CED57198.1, CED57224.1, CED57270.1, CED57397.1, CED57542.1, CED57877.1, CED57909.1, CED70204.1, CED71321.1, CED71498.1, CED71694.1, CED71761.1, CED71916.1, CED72254.1, fklB, CED72422.1
Mixed, incl. Acyltransferase family, and Bacteriophage B3, Orf5: CED56927.1, CED57040.1, CED57041.1, CED57197.1, CED57198.1, CED57397.1, CED57909.1, CED71694.1, CED71761.1, fklB, CED72422.1
Mixed, incl. Acyltransferase family, and Bacteriophage B3, Orf5: CED56927.1, CED57197.1, CED57198.1, CED57397.1, CED57909.1, CED71694.1
Mixed, incl. Putative conjugal transfer protein TraF-related, and Protein-exporting ATPase activity: CED57224.1, CED57270.1, CED57877.1, CED70204.1, CED71321.1, CED71498.1, CED71916.1
Mostly uncharacterized, incl. Ferritin-like, and Peptidase S49: CED57251.1, CED57252.1, CED57533.1, cya, CED70187.1, CED70188.1, crp, nudF, CED70464.1, cpdA, CED70466.1, dapD, CED70991.1, CED71131.1, sohB, miaE, rrmA, sixA, CED71994.1, CED72239.1, CED72240.1, trmA
Mostly uncharacterized, incl. Ferritin-like, and Peptidase S49: cya, crp, nudF, CED70464.1, cpdA, CED70466.1, CED70991.1, CED71131.1, sohB, miaE, rrmA, sixA, CED71994.1, CED72239.1, CED72240.1, trmA
Mixed, incl. Ferritin-like, and Peptidase S49: CED70991.1, CED71131.1, sohB, miaE, rrmA, sixA, CED71994.1, CED72239.1, CED72240.1, trmA
Mixed, incl. Ferritin-like, and Peptidase M16, zinc-binding site: CED70991.1, miaE, sixA, CED71994.1, trmA
Mixed, incl. Crp-type HTH domain, and Uncharacterised protein family (UPF0227): cya, crp, nudF, CED70464.1, cpdA, CED70466.1
Mixed, incl. N-succinyltransferase activity, and Undecaprenyl-diphosphatase activity: CED57251.1, CED57252.1, CED57533.1, CED70187.1, CED70188.1, dapD
Protein transport across the cell outer membrane, and Cell projection assembly: CED56686.1, CED56821.1, mshQ, mshP, mshO, mshD, mshC, CED56936.1, CED57260.1, CED71386.1, mshQ-2, mshP-2, mshO-2, mshD-2, mshC-2, mshP-3, mshO-3, mshD-3, mshC-3, mshA, mshB, mshG, mshN, mshM, mshD-4, mshK, mshJ, mshI, nudE, exeN, epsM, epsL, epsK, epsJ, epsI, epsH, epsG, epsF, epsE, epsD, epsC, hslR, hslO
Protein transport across the cell outer membrane, and Pilus assembly: CED56686.1, CED56821.1, mshQ, mshP, mshO, mshD, mshC, CED56936.1, CED57260.1, CED71386.1, mshQ-2, mshP-2, mshO-2, mshD-2, mshC-2, mshP-3, mshO-3, mshD-3, mshC-3, mshA, mshB, mshG, mshN, mshM, mshD-4, mshK, mshJ, mshI
Mixed, incl. Prokaryotic N-terminal methylation site, and Pilus assembly: CED56686.1, CED56936.1, CED57260.1, CED71386.1, mshQ-2, mshP-2, mshO-2, mshD-2, mshC-2, mshP-3, mshO-3, mshD-3, mshC-3, mshA, mshB, mshG, mshN, mshM, mshD-4, mshK, mshJ, mshI
Protein transport across the cell outer membrane, and Pilus assembly: CED56686.1, CED71386.1, mshP-3, mshO-3, mshD-3, mshC-3, mshA, mshB, mshG, mshN, mshM, mshD-4, mshK, mshJ, mshI
Prokaryotic N-terminal methylation site, and Type II protein secretion system complex: mshP-3, mshO-3, mshD-3, mshC-3, mshA
Mixed, incl. Secretin/TonB, short N-terminal domain, and Schlafen group 3, DNA/RNA helicase domain: mshN, mshM, mshD-4, mshJ, mshI
GEVED domain, and Prokaryotic N-terminal methylation site: mshQ-2, mshP-2, mshO-2, mshD-2, mshC-2
Domain of unknown function DUF6701, and Protein transport across the cell outer membrane: mshQ, mshP, mshO, mshD, mshC
